MapMan bin: Cellular respiration > tricarboxylic acid cycle > fumarase
Species: Ceratophyllum demersum
Database: MapMan bin assignment (PLAZA 5.0)
Identifier: 2.3.7
Parent bin: Cellular respiration > tricarboxylic acid cycle

Genes assigned to this bin (2):
- CDE01G0127
- CDE12G0403
